NAD biosynthesis in Clostridium botulinum A ATCC 3502

Genome GCF_000063585.1 (Clostridia); 7 of 9 orthologous groups present.

- NadB, Aspartate oxidase (COG0029; EC 1.4.3.16): CBO_RS07210 (WP_011949029.1, 433 aa)
  L-aspartate + O2 = iminosuccinate + H2O2
- NadA, Quinolinate synthase (COG0379; EC 2.5.1.72): CBO_RS07215 (WP_011949030.1, 304 aa)
  iminosuccinate + dihydroxyacetone phosphate = quinolinate + phosphate + 2 H2O + H(+)
- NadC, Nicotinate-nucleotide pyrophosphorylase (COG0157; EC 2.4.2.19): CBO_RS07205 (WP_003360683.1, 278 aa)
  nicotinate beta-D-ribonucleotide + CO2 + diphosphate = quinolinate + 5-phospho-alpha-D-ribose 1-diphosphate + 2 H(+)
- PncB, Nicotinate phosphoribosyltransferase (COG1488; EC 6.3.4.21): CBO_RS07030 (WP_011949007.1, 493 aa)
  5-phospho-alpha-D-ribose 1-diphosphate + nicotinate + ATP + H2O = nicotinate beta-D-ribonucleotide + ADP + phosphate + diphosphate
- NadD, Nicotinate mononucleotide adenylyltransferase (COG1057; EC 2.7.7.18): CBO_RS12745 (WP_011986914.1, 1621 aa), CBO_RS14630 (WP_003360011.1, 201 aa)
  nicotinate beta-D-ribonucleotide + ATP + H(+) = deamido-NAD(+) + diphosphate
- NadE, NAD+ synthase (COG0171; EC 6.3.1.5): CBO_RS02865 (WP_011948279.1, 638 aa)
  deamido-NAD(+) + NH4(+) + ATP = AMP + diphosphate + NAD(+) + H(+)
- PncC, Nicotinamide mononucleotide deamidase (COG1546; EC 3.5.1.42): CBO_RS01230 (WP_011948020.1, 409 aa)
  beta-nicotinamide D-ribonucleotide + H2O = nicotinate beta-D-ribonucleotide + NH4(+)
Not found in this genome: NadR (COG1056), NadR3 (COG3172)
